Lysine biosynthesis in unclassified Prevotella (metagenomic species pangenome msp_1568)
Subsystem of Gut microbiome atlas model msp_1568, a genome-scale metabolic model of unclassified Prevotella (metagenomic species pangenome msp_1568). It holds 11 reactions.
The model file names no subsystems; reactions are grouped by the subsystem or pathway that their identifiers have in BiGG, VMH, KEGG or MetaCyc, so a group may be only a fragment of its pathway.

- H2O + N-acetyl-LL-2,6-diaminopimelate -> Acetate + LL-2,6-Diaminopimelate in the cytosol. N6-Acetyl-LL-2,6-diaminoheptanedioate amidohydrolase (EC 3.5.1.47), no gene assigned.
- LL-2,6-Diaminopimelate <-> meso-2,6-Diaminopimelate in the cytosol. LL-2,6-Diaminoheptanedioate 2-epimerase (EC 5.1.1.7), no gene assigned.
- H+ + meso-2,6-Diaminopimelate -> CO2 + L-Lysine in the cytosol. meso-2,6-Diaminoheptanedioate carboxy-lyase (EC 4.1.1.20), no gene assigned.
- NADH + 2-Oxoglutarate + L-Lysine + H+ -> H2O + NAD + Saccharopine in the cytosol. N6-(L-1,3-Dicarboxypropyl)-L-lysine:NAD+ oxidoreductase (EC 1.5.1.7), no gene assigned.
- ATP + meso-2,6-Diaminopimelate + UDP-N-acetylmuramoyl-L-alanyl-D-glutamate -> ADP + Phosphate + H+ + UDP-N-acetylmuramoyl-L-alanyl-D-gamma-glutamyl-meso-2-6-diaminopimelate in the cytosol. UDP-N-acetylmuramoyl-L-alanyl-D-glutamate:meso-2,6- (EC 6.3.2.13), no gene assigned.
- ATP + Ala-Ala + UDP-N-acetylmuramoyl-L-alanyl-D-gamma-glutamyl-meso-2-6-diaminopimelate -> ADP + Phosphate + H+ + UDP-N-acetylmuramoyl-L-alanyl-D-glutamyl-6-carboxy-L-lysyl-D-alanyl- D-alanine in the cytosol. UDP-N-acetylmuramoyl-L-alanyl-D-glutamyl-meso-2,6- (EC 6.3.2.10, 6.3.2.15), no gene assigned.
- NAD + tetrahydrodipicolinate <-> NADH + H+ + Dihydrodipicolinate in the cytosol. 2,3,4,5-Tetrahydrodipicolinate:NAD+ oxidoreductase (EC 1.3.1.26), no gene assigned.
- NADP + tetrahydrodipicolinate <-> NADPH + H+ + Dihydrodipicolinate in the cytosol. 2,3,4,5-Tetrahydrodipicolinate:NADP+ oxidoreductase (EC 1.3.1.26), no gene assigned.
- H2O + Acetyl-CoA + tetrahydrodipicolinate <-> CoA + L-2-Acetamido-6-oxopimelate in the cytosol. Acetyl-CoA:L-2,3,4,5-tetrahydrodipicolinate N2-acetyltransferase (EC 2.3.1.89), no gene assigned.
- 2-Oxoglutarate + N-acetyl-LL-2,6-diaminopimelate <-> L-Glutamate + L-2-Acetamido-6-oxopimelate in the cytosol. Acetyl-L,L-diaminopimelate aminotransferase (EC 2.6.1.-), no gene assigned.
- 2-Oxoglutarate + N-Succinyl-L-2,6-diaminopimelate <-> L-Glutamate + N-Succinyl-L-2-amino-6-oxopimelate in the cytosol. N-Succinyl-L-2,6-diaminoheptanedioate:2-ocoglytarate (EC 2.6.1.17), no gene assigned.